Alanine and Aspartate Metabolism in Agromyces aureus AR33
Subsystem of EMBL GEMs Agromyces aureus AR33, a genome-scale metabolic model of Agromyces aureus AR33. It holds 6 reactions and 8 genes.
The model file names no subsystems; reactions are grouped by the subsystem or pathway that their identifiers have in BiGG, VMH, KEGG or MetaCyc, so a group may be only a fragment of its pathway.

- L-Alanine <=> D-Alanine in the cytosol. Alanine racemase (EC 5.1.1.1), encoded by WP_067878853.1.
- 2-Oxoglutarate + L-Alanine <=> L-Glutamate + Pyruvate in the cytosol. L-alanine transaminase (EC 2.6.1.2), encoded by WP_067875030.1 or WP_067880659.1.
- 2-Oxoglutarate + L-Aspartate <=> L-Glutamate + Oxaloacetate in the cytosol. Aspartate transaminase (EC 2.6.1.1), encoded by WP_067872858.1 or WP_067879980.1 or WP_084003127.1.
- L-Aspartate + ATP + L-Glutamine + H2O => AMP + L-Asparagine + L-Glutamate + H+ + Diphosphate in the cytosol. Asparagine synthase (glutamine-hydrolysing) (EC 6.3.5.4), no gene assigned.
- L-Aspartate + H2O + O2 => Hydrogen peroxide + Ammonium + Oxaloacetate in the cytosol. L-aspartate oxidase (EC 1.4.3.2), encoded by WP_067874983.1.
- L-Aspartate => Fumarate + Ammonium in the cytosol. L-aspartase (EC 4.3.1.1), encoded by WP_084003484.1.